Pathway: Degradation of flavonoids - Dietzia timorensis
KEGG pathway dtm00946
Organism: Dietzia timorensis (Prokaryotes > Bacteria > Actinomycetota > Dietzia)
Genes are placed on KEGG's reference pathway by orthology. The organism may not use every step.
Class: Metabolism > Biosynthesis of other secondary metabolites

Reactions:
  Daidzin => Daidzein. Daidzin + H2O <=> Daidzein + beta-D-Glucose (R13051, EC 3.2.1.21). Catalysed by beta-glucosidase: BJL86_1319, BJL86_1902.
  Genistin => Genistein. Genistin + H2O <=> Genistein + beta-D-Glucose (R13052, EC 3.2.1.21). Catalysed by beta-glucosidase: BJL86_1319, BJL86_1902.
  Isoquercitrin => Quercetin. Isoquercitrin + H2O <=> Quercetin + beta-D-Glucose (R13065, EC 3.2.1.21). Catalysed by beta-glucosidase: BJL86_1319, BJL86_1902.
  Naringenin 7-O-beta-D-glucoside => Naringenin. Naringenin 7-O-beta-D-glucoside + H2O <=> Naringenin + beta-D-Glucose (R13081, EC 3.2.1.21). Catalysed by beta-glucosidase: BJL86_1319, BJL86_1902.
